EMBL GEMs Neisseria wadsworthii 9715: Citric Acid Cycle
Organism: Neisseria wadsworthii 9715
10 reactions and 14 genes.
The model file names no subsystems; reactions are grouped by the subsystem or pathway that their identifiers have in BiGG, VMH, KEGG or MetaCyc, so a group may be only a fragment of its pathway.

1. Oxoglutarate dehydrogenase (dihydrolipoamide S-succinyltransferase) (AKGDb), EC 2.3.1.61
   CoA + S Succinyldihydrolipoamide => Succinyl-CoA + Dihydrolipoamide  (cytosol)
   Genes: WP_009115551.1 or WP_009116989.1

2. Fumarase (FUM), EC 4.2.1.2
   Fumarate + H2O <=> L-Malate  (cytosol)
   Genes: WP_009117021.1

3. Malate dehydrogenase (MDH), EC 1.1.1.37
   L-Malate + NAD+ <=> H+ + NADH + Oxaloacetate  (cytosol)
   Genes: WP_009116979.1

4. Citrate synthase (CS), EC 2.3.3.3
   Acetyl-CoA + H2O + Oxaloacetate => Citrate + CoA + H+  (cytosol)
   Genes: WP_009116987.1

5. Aconitase (ACONT), EC 4.2.1.3
   Citrate <=> Isocitrate  (cytosol)
   Genes: WP_040667064.1

6. Aconitase (half-reaction B, Isocitrate hydro-lyase) (ACONTb), EC 4.2.1.3
   Cis-Aconitate + H2O <=> Isocitrate  (cytosol)
   Genes: WP_040667064.1

7. Isocitrate dehydrogenase (NADP) (ICDHyr), EC 1.1.1.42
   Isocitrate + NADP+ <=> 2-Oxoglutarate + CO2 + NADPH  (cytosol)
   Genes: WP_009116785.1

8. 2-Oxogluterate dehydrogenase (AKGDH), EC 2.3.1.61
   2-Oxoglutarate + CoA + NAD+ => CO2 + NADH + Succinyl-CoA  (cytosol)
   Genes: (WP_009116750.1 and WP_009116988.1 and WP_009116989.1) or (WP_009116988.1 and WP_009116989.1 and WP_009116992.1)

9. Aconitase (half-reaction A, Citrate hydro-lyase) (ACONTa), EC 4.2.1.3
   Citrate <=> Cis-Aconitate + H2O  (cytosol)
   Genes: WP_040667064.1

10. Succinate dehydrogenase (SUCD1), EC 1.3.5.1
   FADH2 + Fumarate => FAD + Succinate  (cytosol)
   Genes: WP_009116982.1 and WP_009116983.1 and WP_009116984.1 and WP_009116985.1